Organism: Agrobacterium tomkonis CFBP 6623. Proteins placed by automatic annotation (unreviewed entries).

Sub-pathway: L-histidine from 5-phospho-alpha-D-ribose 1-diphosphate
Step 1 of 9: ATP phosphoribosyltransferase (EC 2.4.2.17). Genes: hisG (AGR3A_Cc420013, A0A1S7Q7H9)
  1-(5-phospho-beta-D-ribosyl)-ATP + diphosphate = 5-phospho-alpha-D-ribose 1-diphosphate + ATP [RHEA:18473]
Step 2 of 9: phosphoribosyl-ATP diphosphatase (EC 3.6.1.31). Genes: hisE (AGR3A_Cc10016, A0A1S7NJI0)
  1-(5-phospho-beta-D-ribosyl)-ATP + H2O = 1-(5-phospho-beta-D-ribosyl)-5'-AMP + diphosphate + H(+) [RHEA:22828]
Step 3 of 9: phosphoribosyl-AMP cyclohydrolase (EC 3.5.4.19); phosphoribosyl-ATP diphosphatase (EC 3.6.1.31). Genes: hisI (AGR3A_Cc190100, A0A1S7P1H6), hisI (AGR3A_pa70032, A0A1S7SB67)
  1-(5-phospho-beta-D-ribosyl)-5'-AMP + H2O = 1-(5-phospho-beta-D-ribosyl)-5-[(5-phospho-beta-D-ribosylamino)methylideneamino]imidazole-4-carboxamide [RHEA:20049]
  1-(5-phospho-beta-D-ribosyl)-ATP + H2O = 1-(5-phospho-beta-D-ribosyl)-5'-AMP + diphosphate + H(+) [RHEA:22828]
Step 4 of 9: 1-(5-phosphoribosyl)-5-[(5-phosphoribosylamino)methylideneamino]imidazole-4-carboxamide isomerase (EC 5.3.1.16). Genes: hisA (AGR3A_Cc10014, A0A1S7NJF6)
  1-(5-phospho-beta-D-ribosyl)-5-[(5-phospho-beta-D-ribosylamino)methylideneamino]imidazole-4-carboxamide = 5-[(5-phospho-1-deoxy-D-ribulos-1-ylimino)methylamino]-1-(5-phospho-beta-D-ribosyl)imidazole-4-carboxamide [RHEA:15469]
Step 5 of 9: imidazole glycerol-phosphate synthase (EC 4.3.2.10). Genes: hisF (AGR3A_Cc10015, A0A1S7NJF5)
  5-[(5-phospho-1-deoxy-D-ribulos-1-ylimino)methylamino]-1-(5-phospho-beta-D-ribosyl)imidazole-4-carboxamide + L-glutamine = D-erythro-1-(imidazol-4-yl)glycerol 3-phosphate + 5-amino-1-(5-phospho-beta-D-ribosyl)imidazole-4-carboxamide + L-glutamate + H(+) [RHEA:24793]
Step 5 of 9: imidazole glycerol-phosphate synthase (EC 4.3.2.10); glutaminase (EC 3.5.1.2). Genes: hisH (AGR3A_Cc10013, A0A1S7NJH9)
  5-[(5-phospho-1-deoxy-D-ribulos-1-ylimino)methylamino]-1-(5-phospho-beta-D-ribosyl)imidazole-4-carboxamide + L-glutamine = D-erythro-1-(imidazol-4-yl)glycerol 3-phosphate + 5-amino-1-(5-phospho-beta-D-ribosyl)imidazole-4-carboxamide + L-glutamate + H(+) [RHEA:24793]
  L-glutamine + H2O = L-glutamate + NH4(+) [RHEA:15889]
Step 6 of 9: imidazoleglycerol-phosphate dehydratase (EC 4.2.1.19). Genes: hisB (AGR3A_Cc10011, A0A1S7NJA7)
  D-erythro-1-(imidazol-4-yl)glycerol 3-phosphate = 3-(imidazol-4-yl)-2-oxopropyl phosphate + H2O [RHEA:11040]
Step 7 of 9: histidinol-phosphate transaminase (EC 2.6.1.9). Genes: hisC (AGR3A_Lc120109, A0A1S7R3P1)
  L-histidinol phosphate + 2-oxoglutarate = 3-(imidazol-4-yl)-2-oxopropyl phosphate + L-glutamate [RHEA:23744]
Step 8 of 9: histidinol-phosphatase (EC 3.1.3.15). Genes: AGR3A_Lc130274 (A0A1S7RD71)
  L-histidinol phosphate + H2O = L-histidinol + phosphate [RHEA:14465]
Step 9 of 9: histidinol dehydrogenase (EC 1.1.1.23). Genes: hisD (AGR3A_Cc420151, A0A1S7QBJ9)
  L-histidinol + 2 NAD(+) + H2O = L-histidine + 2 NADH + 3 H(+) [RHEA:20641]

Not placed at a step:
Other members. Genes: hisZ (AGR3A_Cc420014, A0A1S7Q702)

Pathway: L-histidine biosynthesis (amino-acid biosynthesis) in Agrobacterium tomkonis CFBP 6623.
